MapMan bin: Secondary metabolism > phenolics > flavonoid biosynthesis > aurones
Species: Cenchrus purpureus
Database: MapMan bin assignment (PLAZA 5.0)
Identifier: 9.2.2.8
Parent bin: Secondary metabolism > phenolics > flavonoid biosynthesis
Child terms with annotated genes: Secondary metabolism > phenolics > flavonoid biosynthesis > aurones > aureusidin synthase (14)

Secondary metabolism > phenolics > flavonoid biosynthesis > aurones > aureusidin synthase (14):
GWHGAORA012759 GWHGAORA012820 GWHGAORA012871 GWHGAORA021354 GWHGAORA021391 GWHGAORA029498 GWHGAORA031314 GWHGAORA031334 GWHGAORA031445 GWHGAORA034715 GWHGAORA045105 GWHGAORA045119 GWHGAORA057004 GWHGAORA063139
